Organism: Mycobacterium avium sub paratuberculosis K-10, genome GCF_000007865.1 (Actinomycetota); 19 of 24 orthologous groups of one pathway present.

- CysG, Uroporphyrinogen-III C-methyltransferase (COG0007; EC 2.1.1.107): MAP_RS20535 (WP_003879325.1, 552 aa)
- CobF, Precorrin-2 methylase (COG2243; EC 2.1.1.130): MAP_RS04500 (WP_015632687.1, 247 aa), MAP_RS09220 (WP_003872137.1, 496 aa)
- CobJ, Precorrin-3B methylase (COG1010; EC 2.1.1.131): MAP_RS09220 (WP_003872137.1, 496 aa)
- CobM, Precorrin-4 methylase (COG2875; EC 2.1.1.133;EC 2.1.1.271): MAP_RS09240 (WP_003872141.1, 251 aa)
- CobK, Precorrin-6x reductase (COG2099; EC 1.3.1.54): MAP_RS09235 (WP_029245206.1, 245 aa)
- CobL, Precorrin-6B methylase 1 (COG2241; EC 2.1.1.132): MAP_RS09245 (WP_003872142.1, 389 aa)
- CobL, Precorrin-6B methylase 2 (COG2242; EC 2.1.1.132): MAP_RS09245 (WP_003872142.1, 389 aa)
- CobH, Precorrin-8X methylmutase CbiC/CobH (COG2082; EC 5.4.99.61): MAP_RS09215 (WP_003872136.1, 208 aa)
- CobB, Cobyrinic acid a,c-diamide synthase (COG1797; EC 6.3.5.9;EC6.3.5.11): MAP_RS14930 (WP_029245621.1, 469 aa)
- CobN, Cobalamin biosynthesis protein CobN, Mg-chelatase (COG1429; EC 6.6.1.2): MAP_RS09185 (WP_003878055.1, 1191 aa)
- BtuR, ATP:corrinoid adenosyltransferase (COG2109; EC 2.5.1.17): MAP_RS14935 (WP_003875134.1, 204 aa)
- PduO, Cob(II)alamin adenosyltransferase (COG2096; EC 2.5.1.17): MAP_RS12495 (WP_003873217.1, 197 aa)
- CobQ, Cobyric acid synthase (COG1492; EC 6.3.5.10): MAP_RS15010 (WP_003875118.1, 497 aa)
- CbiB, Cobalamin biosynthesis protein CobD/CbiB (COG1270; EC 6.3.1.10): MAP_RS10095 (WP_003872358.1, 314 aa)
- CobU, Adenosyl cobinamide kinase/adenosyl cobinamide phosphate guanylyltransferase (COG2087; EC 2.7.7.62;EC 2.7.1.156): MAP_RS09890 (WP_003872277.1, 178 aa)
- CobS, Cobalamin synthase CobS (adenosylcobinamide-GDP ribazoletransferase) (COG0368; EC 2.7.8.26): MAP_RS09900 (WP_010949424.1, 251 aa)
- SirB, Sirohydrochlorin ferrochelatase (COG2138; EC 4.99.1.3): MAP_RS19000 (WP_003874026.1, 257 aa)
- CobT, NaMN:DMB phosphoribosyltransferase (COG2038; EC 2.4.2.21): MAP_RS09895 (WP_003872278.1, 349 aa)
- CbiZ, Adenosylcobinamide hydrolase (COG1865; EC 3.5.1.90): MAP_RS22685 (WP_010949436.1, 266 aa)
Not found in this genome: CobT2 (COG4547), CobY (COG2266), CbiK (COG4822), CbiG (COG2073), CbiD (COG1903)

Pathway or system: Cobalamine/B12 biosynthesis.
